A KEGG organism pathway
Organism: Megamonas funiformis (Prokaryotes > Bacteria > other Bacillota > Megamonas)
Derived from the reference map by orthology, which does not show that the pathway is active here.

[Reaction sequence 1]
(1) D-Galactose <=> alpha-D-Galactose (R10619, EC 5.1.3.3). Catalysed by aldose 1-epimerase: GXM21_01130.
(2) alpha-D-Galactose => alpha-D-Galactose 1-phosphate. ATP + alpha-D-Galactose <=> ADP + alpha-D-Galactose 1-phosphate (R01092, EC 2.7.1.6). Catalysed by galactokinase: GXM21_04490.
(3) alpha-D-Galactose 1-phosphate + UDP-glucose <=> UDP-alpha-D-galactose + D-Glucose 1-phosphate. UDP-glucose + alpha-D-Galactose 1-phosphate <=> D-Glucose 1-phosphate + UDP-alpha-D-galactose (R00955, EC 2.7.7.12). Catalysed by UDPglucose--hexose-1-phosphate uridylyltransferase: galT (GXM21_01120).
(4) UDP-alpha-D-galactose <=> UDP-glucose. UDP-glucose <=> UDP-alpha-D-galactose (R00291, EC 5.1.3.2). Catalysed by UDP-glucose 4-epimerase: galE (GXM21_01115).

[Further reactions]
  D-Tagatose 6-phosphate <=> D-Tagatose 1,6-bisphosphate. D-Tagatose 6-phosphate + ATP <=> D-Tagatose 1,6-bisphosphate + ADP (R03236, EC 2.7.1.11). Catalysed by 6-phosphofructokinase 1: pfkA (GXM21_12455), pfkA (GXM21_02415).
  D-Tagatose 6-phosphate <=> D-Tagatose 1,6-bisphosphate. CTP + D-Tagatose 6-phosphate <=> CDP + D-Tagatose 1,6-bisphosphate (R03237, EC 2.7.1.11). Catalysed by 6-phosphofructokinase 1: pfkA.
  D-Tagatose 6-phosphate <=> D-Tagatose 1,6-bisphosphate. UTP + D-Tagatose 6-phosphate <=> UDP + D-Tagatose 1,6-bisphosphate (R03238, EC 2.7.1.11). Catalysed by 6-phosphofructokinase 1: pfkA.
  D-Tagatose 6-phosphate <=> D-Tagatose 1,6-bisphosphate. ITP + D-Tagatose 6-phosphate <=> IDP + D-Tagatose 1,6-bisphosphate (R03239, EC 2.7.1.11). Catalysed by 6-phosphofructokinase 1: pfkA.
  Galactitol => Galactitol 1-phosphate. Galactitol + Protein N(pi)-phospho-L-histidine <=> Galactitol 1-phosphate + Protein histidine (R05570, EC 2.7.1.200). Catalysed by galactitol PTS system EIIA component: GXM21_03970, GXM21_12425; galactitol PTS system EIIB component: GXM21_03975, GXM21_12430; galactitol PTS system EIIC component: GXM21_03980, GXM21_12435.
  Lactose => alpha-D-Glucose + D-Galactose. Lactose + H2O <=> alpha-D-Glucose + D-Galactose (R01678, EC 3.2.1.23). Catalysed by beta-galactosidase: GXM21_10880; evolved beta-galactosidase subunit alpha: ebgA (GXM21_02325).
  alpha-D-Glucose <=> alpha-D-Glucose 6-phosphate. ATP + alpha-D-Glucose <=> ADP + alpha-D-Glucose 6-phosphate (R01786, EC 2.7.1.1). Catalysed by hexokinase: GXM21_12080.
  Lactose => Lactose 6'-phosphate. Protein N(pi)-phospho-L-histidine + Lactose <=> Protein histidine + Lactose 6'-phosphate (R04393, EC 2.7.1.207). Catalysed by lactose PTS system EIIA component: GXM21_00205.
  Galactan => D-Galactose. Galactan + H2O <=> D-Galactose + Galactan (R01105, EC 3.2.1.23). Catalysed by beta-galactosidase: GXM21_10880.
  alpha-D-Galactosyl-(1->3)-1D-myo-inositol <=> D-Galactose + myo-Inositol. alpha-D-Galactosyl-(1->3)-1D-myo-inositol + H2O <=> myo-Inositol + D-Galactose (R01194, EC 3.2.1.22). Catalysed by alpha-galactosidase: GXM21_03335, GXM21_07200.
  Raffinose => Sucrose. Raffinose + H2O <=> D-Galactose + Sucrose (R01103, EC 3.2.1.22). Catalysed by alpha-galactosidase: GXM21_03335, GXM21_07200.
  Sucrose => D-Glucose + D-Fructose. Sucrose + H2O <=> D-Fructose + D-Glucose (R00801, EC 3.2.1.20, 3.2.1.26). Catalysed by alpha-glucosidase: GXM21_11730; beta-fructofuranosidase: GXM21_06000, GXM21_06020.
  Raffinose => Melibiose. Raffinose + H2O <=> Melibiose + D-Fructose (R02410, EC 3.2.1.26). Catalysed by beta-fructofuranosidase: GXM21_06000, GXM21_06020.
  Melibiose => D-Galactose + D-Glucose. Melibiose + H2O <=> D-Galactose + D-Glucose (R01101, EC 3.2.1.22). Catalysed by alpha-galactosidase: GXM21_03335, GXM21_07200.
  Stachyose => D-Galactose + Raffinose. Stachyose + H2O <=> Raffinose + D-Galactose (R03634, EC 3.2.1.22). Catalysed by alpha-galactosidase: GXM21_03335, GXM21_07200.
  Stachyose => D-Gal alpha 1->6D-Gal alpha 1->6D-Glucose. Stachyose + H2O <=> D-Gal alpha 1->6D-Gal alpha 1->6D-Glucose + D-Fructose (R03635, EC 3.2.1.26). Catalysed by beta-fructofuranosidase: GXM21_06000, GXM21_06020.
  D-Gal alpha 1->6D-Gal alpha 1->6D-Glucose => Melibiose + D-Galactose. D-Gal alpha 1->6D-Gal alpha 1->6D-Glucose + H2O <=> D-Galactose + Melibiose (R05549, EC 3.2.1.22). Catalysed by alpha-galactosidase: GXM21_03335, GXM21_07200.
  D-Glucose 1-phosphate <=> UDP-glucose. UTP + D-Glucose 1-phosphate <=> Diphosphate + UDP-glucose (R00289, EC 2.7.7.9). Catalysed by UTP--glucose-1-phosphate uridylyltransferase: galU (GXM21_11180).
  3-beta-D-Galactosyl-sn-glycerol <=> Glycerol + D-Galactose. 3-beta-D-Galactosyl-sn-glycerol + H2O <=> D-Galactose + Glycerol (R01104, EC 3.2.1.22). Catalysed by alpha-galactosidase: GXM21_03335, GXM21_07200.
  Epimelibiose <=> D-Mannose + D-Galactose. Epimelibiose + H2O <=> D-Mannose + D-Galactose (R01329, EC 3.2.1.22). Catalysed by alpha-galactosidase: GXM21_03335, GXM21_07200.
  Melibiitol <=> D-Sorbitol + D-Galactose. Melibiitol + H2O <=> D-Sorbitol + D-Galactose (R02926, EC 3.2.1.22). Catalysed by alpha-galactosidase: GXM21_03335, GXM21_07200.
  N-Acetyl-D-galactosamine => N-Acetyl-D-galactosamine 6-phosphate. N-Acetyl-D-galactosamine + Protein N(pi)-phospho-L-histidine <=> N-Acetyl-D-galactosamine 6-phosphate + Protein histidine (R08366, EC 2.7.1.-). Catalysed by N-acetylgalactosamine PTS system EIIA component: GXM21_10445, GXM21_00330.
  N-Acetyl-D-galactosamine 6-phosphate => D-Galactosamine 6-phosphate. N-Acetyl-D-galactosamine 6-phosphate + H2O <=> D-Galactosamine 6-phosphate + Acetate (R05168, EC 3.5.1.-). Catalysed by N-acetylgalactosamine-6-phosphate deacetylase: nagA (GXM21_00325).
  D-Galactosamine => D-Galactosamine 6-phosphate. D-Galactosamine + Protein N(pi)-phospho-L-histidine <=> D-Galactosamine 6-phosphate + Protein histidine (R08367, EC 2.7.1.-). Catalysed by N-acetylgalactosamine PTS system EIIA component: GXM21_10445, GXM21_00330.

Name of this pathway: Galactose metabolism - Megamonas funiformis
KEGG pathway mfun00052
Class: Metabolism > Carbohydrate metabolism

[Modules complete in this genome]
  Galactose degradation, Leloir pathway, galactose => alpha-D-glucose-1P (M00632)
  UDP-Gal biosynthesis, Gal => UDP-Gal (M00554)
